Organism: Medicago truncatula
Source: MapMan bin assignment (PLAZA 5.0)

Class-C-I (8):
Medtr4g088450, Medtr4g088475, Medtr4g088490, Medtr4g091590, Medtr5g064060, Medtr5g081530, Medtr6g061850, Medtr6g061940

Class-PX (1):
Medtr5g078040

Class-P (1):
Medtr3g092460

Class-ER (6):
Medtr1g076890, Medtr1g076900, Medtr1g076880, Medtr1g076860, Medtr1g076910, Medtr1g075470

Class-C-II (3):
Medtr1g015165, Medtr3g104780, Medtr6g033150

Class-C-III (1):
Medtr8g022720

Class-C-IV (1):
Medtr4g064993

Class-C-V (1):
Medtr2g022900

Class-C-VI (1):
Medtr2g082180

Class-M-I (2):
Medtr0004s0510, Medtr7g102590

Class-M-II (1):
Medtr4g010320

MapMan bin: Protein homeostasis > protein quality control > smallHsp holdase chaperone activities
Identifier: 19.1.8
Parent bin: Protein homeostasis > protein quality control
Child terms with annotated genes: Protein homeostasis > protein quality control > smallHsp holdase chaperone activities > class-C-I protein (8); Protein homeostasis > protein quality control > smallHsp holdase chaperone activities > class-PX protein (1); Protein homeostasis > protein quality control > smallHsp holdase chaperone activities > class-P protein (1); Protein homeostasis > protein quality control > smallHsp holdase chaperone activities > class-ER protein (6); Protein homeostasis > protein quality control > smallHsp holdase chaperone activities > class-C-II protein (3); Protein homeostasis > protein quality control > smallHsp holdase chaperone activities > class-C-III protein (1); Protein homeostasis > protein quality control > smallHsp holdase chaperone activities > class-C-IV protein (1); Protein homeostasis > protein quality control > smallHsp holdase chaperone activities > class-C-V protein (1); Protein homeostasis > protein quality control > smallHsp holdase chaperone activities > class-C-VI protein (1); Protein homeostasis > protein quality control > smallHsp holdase chaperone activities > class-M-I protein (2); Protein homeostasis > protein quality control > smallHsp holdase chaperone activities > class-M-II protein (1)
